Glutamate metabolism in Paraburkholderia caballeronis TNe 841
Subsystem of EMBL GEMs Paraburkholderia caballeronis TNe 841, a genome-scale metabolic model of Paraburkholderia caballeronis TNe 841. It holds 7 reactions and 12 genes.
The model file names no subsystems; reactions are grouped by the subsystem or pathway that their identifiers have in BiGG, VMH, KEGG or MetaCyc, so a group may be only a fragment of its pathway.

reaction | equation | compartment | EC | gene rule | PMID
GLUNpp: Glutaminase | L-Glutamine + H2O → L-Glutamate + Ammonium | periplasm | 6.3.5.5 | WP_090544606.1 | -
GLNS: Glutamine synthetase | ATP + L-Glutamate + Ammonium → ADP + L-Glutamine + H+ + Phosphate | cytosol | 6.3.1.2 | WP_090543601.1 or WP_090548450.1 or WP_090548767.1 | -
GLUN: Glutaminase | L-Glutamine + H2O → L-Glutamate + Ammonium | cytosol | 6.3.5.5 | WP_090544606.1 or WP_090547240.1 or WP_090547795.1 | -
GLUDC: Glutamate Decarboxylase | L-Glutamate + H+ → 4-Aminobutanoate + CO2 | cytosol | 4.1.1.15 | WP_090543457.1 | -
GLUDxi: Glutamate dehydrogenase  NAD | L-Glutamate + H2O + NAD+ → 2-Oxoglutarate + H+ + NADH + Ammonium | cytosol | 1.4.1.4 | WP_090546285.1 | -
GLUDy: Glutamate dehydrogenase (NADP) | L-Glutamate + H2O + NADP+ ⇌ 2-Oxoglutarate + H+ + NADPH + Ammonium | cytosol | 1.4.1.4 | WP_090546285.1 | -
GLUSy: Glutamate synthase (NADPH) | 2-Oxoglutarate + L-Glutamine + H+ + NADPH → 2 L-Glutamate + NADP+ | cytosol | 1.4.1.13 | (WP_090542045.1 and WP_090542047.1) or (WP_090548445.1 and WP_090548839.1) | -